Methanothermobacter sp. THM-1

Carbohydrate-active enzymes of this genome, by CAZy family (locus or protein name [GenBank protein]).
Taxonomy ID: 2606911
Lineage: cellular organisms; Archaea; Methanobacteriati; Methanobacteriota; Methanomada group; Methanobacteria; Methanobacteriales; Methanobacteriaceae; Methanothermobacter; unclassified Methanothermobacter
GlycosylTransferases (GT) in 29 proteins

GT2 (8): FZP57_03450 [QHN06212.1]; FZP57_04390 [QHN06378.1]; FZP57_02795 [QHN06096.1]; FZP57_02605 [QHN06061.1]; FZP57_03515 [QHN06225.1]; FZP57_03455 (fragment) [QHN06213.1]; FZP57_03650 [QHN06250.1]; FZP57_03665 [QHN06253.1]
GT2+GT1 (1): FZP57_05985 [QHN06627.1]
GT4 (12): FZP57_02615 [QHN06063.1]; FZP57_03990 [QHN07207.1]; FZP57_03630 (fragment) [QHN07200.1]; FZP57_03470 [QHN06216.1]; FZP57_03465 [QHN06215.1]; FZP57_03590 [QHN06240.1]; FZP57_03485 [QHN06219.1]; FZP57_02790 [QHN06095.1]; FZP57_03460 [QHN06214.1]; FZP57_03660 [QHN06252.1]; FZP57_03495 [QHN06221.1]; FZP57_02800 [QHN06097.1]
GT20 (1): FZP57_01380 [QHN05856.1]
GT28 (1): FZP57_00840 [QHN05769.1]
GT66 (4): FZP57_02025 [QHN05963.1]; FZP57_03850 [QHN06288.1]; FZP57_02030 [QHN05964.1]; FZP57_00735 [QHN05751.1]
GT81 (1): FZP57_08675 [QHN07077.1]